# DNA damage response > nucleotide excision repair (NER)

Organism: Amborella trichopoda
Source: MapMan bin assignment (PLAZA 5.0)

DNA damage response > nucleotide excision repair (NER) > global genome nucleotide excision repair (GG-NER) (4):
- ATR0564G422
- ATR0594G240
- ATR0618G165
- ATR1102G007

DNA damage response > nucleotide excision repair (NER) > transcription-coupled nucleotide excision repair (TC-NER) (4):
ATR0602G124, ATR0697G188, ATR0736G017, ATR0820G216

DNA damage response > nucleotide excision repair (NER) > multi-functional TFIIh complex (9):
- ATR0680G123
- ATR0767G248
- ATR0684G165
- ATR0580G285
- ATR0661G194
- ATR0751G036
- ATR0706G221
- ATR0053G060
- ATR0626G059

DNA damage response > nucleotide excision repair (NER) > XPF-ERCC1 DNA repair endonuclease complex (2):
- ATR0620G066
- ATR0107G001

DNA damage response > nucleotide excision repair (NER) > DNA repair endonuclease (XPG) (1):
ATR0629G036

Identifier: 14.6
Parent bin: DNA damage response
Child terms with annotated genes: DNA damage response > nucleotide excision repair (NER) > global genome nucleotide excision repair (GG-NER) (4); DNA damage response > nucleotide excision repair (NER) > transcription-coupled nucleotide excision repair (TC-NER) (4); DNA damage response > nucleotide excision repair (NER) > multi-functional TFIIh complex (9); DNA damage response > nucleotide excision repair (NER) > XPF-ERCC1 DNA repair endonuclease complex (2); DNA damage response > nucleotide excision repair (NER) > DNA repair endonuclease (XPG) (1)
